# Cell cycle organisation > DNA replication > elongation > DNA-tracking platform > PCNA sliding clamp loader complex

Organism: Petunia axillaris
Source: MapMan bin assignment (PLAZA 5.0)

Cell cycle organisation > DNA replication > elongation > DNA-tracking platform > PCNA sliding clamp loader complex > component RFC1 (1):
Peaxi162Scf00401g00211

Cell cycle organisation > DNA replication > elongation > DNA-tracking platform > PCNA sliding clamp loader complex > component RFC2 (1):
Peaxi162Scf00714g00327

Cell cycle organisation > DNA replication > elongation > DNA-tracking platform > PCNA sliding clamp loader complex > component RFC3 (1):
Peaxi162Scf00258g00523

Cell cycle organisation > DNA replication > elongation > DNA-tracking platform > PCNA sliding clamp loader complex > component RFC4 (1):
Peaxi162Scf00310g00416

Cell cycle organisation > DNA replication > elongation > DNA-tracking platform > PCNA sliding clamp loader complex > component RFC5 (1):
Peaxi162Scf00051g01416

Identifier: 13.2.3.4.2
Parent bin: Cell cycle organisation > DNA replication > elongation > DNA-tracking platform
Child terms with annotated genes: Cell cycle organisation > DNA replication > elongation > DNA-tracking platform > PCNA sliding clamp loader complex > component RFC1 (1); Cell cycle organisation > DNA replication > elongation > DNA-tracking platform > PCNA sliding clamp loader complex > component RFC2 (1); Cell cycle organisation > DNA replication > elongation > DNA-tracking platform > PCNA sliding clamp loader complex > component RFC3 (1); Cell cycle organisation > DNA replication > elongation > DNA-tracking platform > PCNA sliding clamp loader complex > component RFC4 (1); Cell cycle organisation > DNA replication > elongation > DNA-tracking platform > PCNA sliding clamp loader complex > component RFC5 (1)
